# Cell wall organisation > cell wall proteins > hydroxyproline-rich glycoprotein activities

Organism: Cenchrus purpureus
Source: MapMan bin assignment (PLAZA 5.0)

Cell wall organisation > cell wall proteins > hydroxyproline-rich glycoprotein activities > arabinogalactan-protein activities (86):
- GWHGAORA038328
- GWHGAORA036857
- GWHGAORA047021
- GWHGAORA050500
- GWHGAORA062000
- GWHGAORA025105
- GWHGAORA036343
- GWHGAORA050502
- GWHGAORA050614
- GWHGAORA046810
- GWHGAORA062001
- GWHGAORA003366
- GWHGAORA047009
- GWHGAORA009348
- GWHGAORA047965
- GWHGAORA002338
- GWHGAORA029066
- GWHGAORA065152
- GWHGAORA014583
- GWHGAORA011890
- GWHGAORA036768
- GWHGAORA044260
- GWHGAORA033630
- GWHGAORA020105
- GWHGAORA022638
- GWHGAORA011915
- GWHGAORA026346
- GWHGAORA020601
- GWHGAORA062751
- GWHGAORA046822
- GWHGAORA010128
- GWHGAORA022637
- GWHGAORA041299
- GWHGAORA029240
- GWHGAORA020111
- GWHGAORA050660
- GWHGAORA060545
- GWHGAORA023629
- GWHGAORA030998
- GWHGAORA010038
- GWHGAORA022703
- GWHGAORA047008
- GWHGAORA057403
- GWHGAORA020109
- GWHGAORA020126
- GWHGAORA046814
- GWHGAORA032790
- GWHGAORA019974
- GWHGAORA045232
- GWHGAORA016544
- GWHGAORA031203
- GWHGAORA038830
- GWHGAORA019263
- GWHGAORA035704
- GWHGAORA034691
- GWHGAORA009300
- GWHGAORA013296
- GWHGAORA054256
- GWHGAORA046720
- GWHGAORA019284
- GWHGAORA050498
- GWHGAORA045402
- GWHGAORA042803
- GWHGAORA053402
- GWHGAORA010109
- GWHGAORA026074
- GWHGAORA042224
- GWHGAORA021774
- GWHGAORA003230
- GWHGAORA020119
- GWHGAORA017163
- GWHGAORA019942
- GWHGAORA042506
- GWHGAORA010217
- GWHGAORA051374
- GWHGAORA057223
- GWHGAORA010047
- GWHGAORA010046
- GWHGAORA029246
- GWHGAORA032129
- GWHGAORA003881
- GWHGAORA009346
- GWHGAORA007723
- GWHGAORA050617
- GWHGAORA060577
- GWHGAORA029794

Cell wall organisation > cell wall proteins > hydroxyproline-rich glycoprotein activities > extensin activities (21):
- GWHGAORA006428
- GWHGAORA013557
- GWHGAORA015259
- GWHGAORA018757
- GWHGAORA018923
- GWHGAORA019983
- GWHGAORA028040
- GWHGAORA030533
- GWHGAORA033872
- GWHGAORA035167
- GWHGAORA039178
- GWHGAORA043240
- GWHGAORA043818
- GWHGAORA045859
- GWHGAORA046828
- GWHGAORA049396
- GWHGAORA050584
- GWHGAORA051693
- GWHGAORA051880
- GWHGAORA056437
- GWHGAORA058285

Identifier: 21.4.1
Parent bin: Cell wall organisation > cell wall proteins
Child terms with annotated genes: Cell wall organisation > cell wall proteins > hydroxyproline-rich glycoprotein activities > arabinogalactan-protein activities (86); Cell wall organisation > cell wall proteins > hydroxyproline-rich glycoprotein activities > extensin activities (21)
